Organism: Clostridium sartagoforme AAU1. Proteins placed by automatic annotation (unreviewed entries).

Sub-pathway: XMP from IMP
Step 1 of 1: IMP dehydrogenase (EC 1.1.1.205). Genes: guaB (A500_00900, R9CFL9)
  IMP + NAD(+) + H2O = XMP + NADH + H(+) [RHEA:11708]

Pathway: XMP biosynthesis via de novo pathway (purine metabolism) in Clostridium sartagoforme AAU1.
